Fatty acid beta-oxidation in Nitrosovibrio tenuis

Class: Lipid metabolism. Proteins placed by automatic annotation (unreviewed entries).

Member: long-chain-acyl-CoA dehydrogenase (EC 1.3.8.8); medium-chain acyl-CoA dehydrogenase (EC 1.3.8.7). Genes: SAMN05216387_10824 (A0A1H7P3K0)
  a long-chain 2,3-saturated fatty acyl-CoA + oxidized [electron-transfer flavoprotein] + H(+) = a long-chain (2E)-enoyl-CoA + reduced [electron-transfer flavoprotein] [RHEA:17721]
  a medium-chain 2,3-saturated fatty acyl-CoA + oxidized [electron-transfer flavoprotein] + H(+) = a medium-chain (2E)-enoyl-CoA + reduced [electron-transfer flavoprotein] [RHEA:14477]
Member: 3-hydroxyacyl-CoA dehydrogenase (EC 1.1.1.35). Genes: SAMN05216387_10821 (A0A1H7P172)
  a (3S)-3-hydroxyacyl-CoA + NAD(+) = a 3-oxoacyl-CoA + NADH + H(+) [RHEA:22432]
